Prephenate biosynthesis in Vibrio nereis

Class: Metabolic intermediate biosynthesis. Proteins placed by automatic annotation (unreviewed entries).

Sub-pathway: prephenate from chorismate
Step 1 of 1: chorismate mutase (EC 5.4.99.5); prephenate dehydrogenase (EC 1.3.1.12). Genes: tyrA (AKJ17_01915, A0A0M0HSX0)
  chorismate = prephenate [RHEA:13897]
  prephenate + NAD(+) = 3-(4-hydroxyphenyl)pyruvate + CO2 + NADH [RHEA:13869]
Step 1 of 1: chorismate mutase (EC 5.4.99.5); prephenate dehydratase (EC 4.2.1.51). Genes: pheA (AKJ17_01880, A0A0M0HSB3)
  chorismate = prephenate [RHEA:13897]
  prephenate + H(+) = 3-phenylpyruvate + CO2 + H2O [RHEA:21648]
